# Cntnap5a
Organism: Rattus norvegicus (translated from human by orthology)
Evidence: text mining, prediction, high-throughput screens or automatic expansion of pathway diagrams; not curated as such by hand
Identifier: Q0V8T6
Protein name: Contactin-associated protein like 5-1

Text-mined or predicted regulation:
1. Transcription factors without a cited paper, each regulates transcription of Cntnap5a: A0A8I5ZMQ8, A6IHU9, Egr1, Esr1, Foxa1, Gata2, Hnf4a, Prdm14, Runx1 [PAZAR, DoRothEA confidence D]; A6HID6 [JASPAR, ReMap, DoRothEA confidence C]; Nme2, Sox11 [ReMap, DoRothEA confidence D]